Flavonoid biosynthesis in Kingdonia uniflora

Class: Secondary metabolite biosynthesis. Proteins placed by automatic annotation (unreviewed entries).

Other members. Genes: GIB67_014039 (A0A7J7KX95), GIB67_016345 (A0A7J7M9H9), GIB67_041777 (A0A7J7N394), GIB67_017661 (A0A7J7NAA5), GIB67_037506 (A0A7J7NAR2)
